KBase model GCF_000026045.1, a genome-scale metabolic model of Natronomonas pharaonis DSM 2160: subsystems with one or two reactions
The model file names no subsystems; reactions are grouped by the subsystem or pathway that their identifiers have in BiGG, VMH, KEGG or MetaCyc, so a group may be only a fragment of its pathway.

Biosynthesis of siderophore group nonribosomal peptides
- H2O + Isochorismate -> Pyruvate + 2,3-Dihydroxy-2,3-dihydrobenzoate in the cytosol. Isochorismate pyruvate-hydrolase (EC 3.3.2.1), encoded by NP_RS03185.

Benzoate degradation
- NADP + (S)-3-Hydroxybutyryl-CoA <-> NADPH + H+ + Acetoacetyl-CoA in the cytosol. (S)-3-Hydroxybutanoyl-CoA:NADP+ oxidoreductase (EC 1.1.1.157), encoded by NP_RS06480 and NP_RS04745.
- H2O + 3-oxoadipate-enol-lactone -> H+ + 3-Oxoadipate in the cytosol. 4-Carboxymethylbut-3-en-4-olide enol-lactonohydrolase (EC 3.1.1.24), encoded by NP_RS01990.

Cysteine Metabolism
- H2O + ATP + GTP + Sulfate <-> Phosphate + PPi + GDP + H+ + APS in the cytosol. Sulfate adenyltransferase, encoded by NP_RS11285.
- H2S2O3 + O-Acetyl-L-serine + trdrd -> Acetate + H+ + Sulfite + L-Cysteine + trdox in the cytosol. O3-acetyl-L-serine:thiosulfate 2-amino-2-carboxyethyltransferase (reducing, L-cysteine-forming) (EC 2.5.1.47, 2.5.1.49), encoded by NP_RS07715.

(aminomethyl)phosphonate degradation
- H2O + PPi -> 2 Phosphate + H+ in the cytosol. diphosphate phosphohydrolase (EC 3.6.1.1), encoded by NP_RS12790.

Tyrosine metabolism
- H+ + 5-Carboxy-2-oxohept-3-enedioate -> CO2 + 2-Hydroxyhepta-2,4-dienedioate in the cytosol. 5-Oxopent-3-ene-1,2,5-tricarboxylate carboxy-lyase (EC 4.1.1.68), encoded by NP_RS06315.
- 2-Hydroxyhepta-2,4-dienedioate -> 2-Oxohept-3-enedioate in the cytosol. rxn02885 (EC 5.3.2.M1, 5.3.3.-), encoded by NP_RS06315 and NP_RS05270.

Methionine Metabolism
- L-Serine + Homocysteine <-> H2O + Cystathionine in the cytosol. L-Serine hydro-lyase (adding homocysteine) (EC 4.2.1.22), encoded by NP_RS11695.

Transport, extracellular
- L-Proline [extracellular space] + Na+ [extracellular space] <-> L-Proline [cytosol] + Na+ [cytosol]. Na+/Proline-L symporter, encoded by NP_RS13315.
- Ca2+ [extracellular space] + H+ [cytosol] -> Ca2+ [cytosol] + H+ [extracellular space]. calcium transport in/out via proton antiporter (EC 2.A.19.-.-), no gene assigned.

Transport, Vacuolar
- H2O [cytosol] -> H2O [extracellular space]. H2Ot5, no gene assigned.

Purine and Pyrimidine Biosynthesis
- S-Dihydroorotate + Menaquinone 8 -> Orotate + Menaquinol 8 in the cytosol. dihydroorotic acid (menaquinone-8) (EC 1.3.3.1), encoded by NP_RS01110.

Cyanoamino acid metabolism
- L-Glutamate + L-3-Cyanoalanine <-> H2O + gamma-Glutamyl-beta-cyanoalanine in the cytosol. (5-Glutamyl)-peptide:amino-acid 5-glutamyltransferase (EC 2.3.2.2), encoded by ggt.

Peptidoglycan Metabolism
- ATP + NH3 + Undecaprenyl-diphospho-N-acetylmuramoyl-(N-acetylglucosamine)-L-alanyl-D-glutamyl-L-lysyl-D-alanyl-D-alanine -> ADP + Phosphate + H+ + Undecaprenyl-diphospho-N-acetylmuramoyl-(N-acetylglucosamine)-L-alanyl-D-glutaminyl-L-lysyl-D-alanyl-D-alanine in the cytosol. Undecaprenyl-diphospho-N-acetylmuramoyl-(N-acetylglucosamine)- (EC 6.3.1.2), encoded by glnA and glnA.

Aminobenzoate degradation
- H2O + Benzamide -> NH3 + Benzoate in the cytosol. Acylamide aminohydrolase (EC 3.5.1.4), encoded by NP_RS00955.

Lipoic acid metabolism
- ATP + Lipoate <-> PPi + Lipoyl-AMP in the cytosol. ATP:lipoate adenylyltransferase (EC 2.7.7.63), encoded by NP_RS12595 and NP_RS04240.

superoxide radicals degradation
- 2 H+ + 2 O2- -> O2 + H2O2 in the cytosol. Superoxide:superoxide oxidoreductase (EC 1.15.1.1), encoded by sod.

superpathway of chorismate metabolism
- H2O + GTP -> Formate + H+ + 7,8-Dihydroneopterin 3'-triphosphate in the cytosol. GTP 7,8-8,9-dihydrolase (EC 3.5.4.16), encoded by mptA.
- 1-4-Dihydroxy-2-naphthoate + Farnesylfarnesylgeraniol -> CO2 + PPi + 2-Demethylmenaquinol 8 in the cytosol. 1,4-dihydroxy-2-naphthoate octaprenyltransferase (EC 2.5.1.74), no gene assigned.

choline-O-sulfate degradation
- H2O + Choline sulfate -> Sulfate + H+ + Choline in the cytosol. Choline sulfate sulfohydrolase (EC 3.1.6.6), encoded by NP_RS02375.

Lysine degradation
- 2-Oxo-6-aminocaproate -> H2O + H+ + delta1-Piperideine-2-carboxylate in the cytosol. 6-Amino-2-oxohexanoate cyclation, no gene assigned.
- NADH + H+ + Crotonyl-CoA -> NAD + Butyryl-CoA in the cytosol. Butanoyl-CoA:(acceptor) 2,3-oxidoreductase (EC 1.3.1.44, 1.3.8.1), encoded by (NP_RS06475 and NP_RS10430 and NP_RS03985 and NP_RS10015 and NP_RS10530 and NP_RS08555 and NP_RS07425) or NP_RS04645.

Alternate Carbon Metabolism
- Acetyl-CoA + Maltose -> CoA + Acetyl-maltose in the cytosol. Acetyl-CoA:maltose O-acetyltransferase (EC 2.3.1.79), encoded by NP_RS11085 and NP_RS13745.

Galactose metabolism
- D-Galactonate -> H2O + 2-Dehydro-3-deoxy-D-galactonate in the cytosol. D-Galactonate hydro-lyase (EC 4.2.1.6), encoded by NP_RS02500.
- UDP-glucose <-> UDP-galactose in the cytosol. UDPglucose 4-epimerase (EC 5.1.3.2), encoded by NP_RS10165 and NP_RS08660 and azf and NP_RS11495.

Citric Acid Cycle
- Fumarate + Menaquinol 8 <-> Succinate + Menaquinone 8 in the cytosol. fumarate reductase (EC 1.3.99.1), encoded by NP_RS10555 or NP_RS10565 or (NP_RS10560 and NP_RS10555).
- Fumarate + 2-Demethylmenaquinol 8 <-> Succinate + 2-Demethylmenaquinone 8 in the cytosol. fumarate reductase (EC 1.3.99.1), encoded by NP_RS10555 or NP_RS10565 or (NP_RS10560 and NP_RS10555).

Oxidoreduction of electron transfer metabolites
- NADH [cytosol] + 4.5 H+ [cytosol] + Ubiquinone-8 [cytosol] <-> NAD [cytosol] + 3.5 H+ [extracellular space] + Ubiquinol-8 [cytosol]. NADH dehydrogenase (ubiquinone-8 & 3.5 protons) (EC 1.6.5.3), encoded by NP_RS05665 and NP_RS05710 and NP_RS05660 and NP_RS05685 and NP_RS05705 and NP_RS05675 and NP_RS05655 and NP_RS02085 and NP_RS05670 and nuoL.

rubber biosynthesis
- Isopentenyldiphosphate + Farnesyldiphosphate -> PPi + H+ + trans,trans,cis-Geranylgeranyl diphosphate in the cytosol. Farnesyl diphosphate:Isopentenyl diphosphate farnesyl cistransferase (EC 2.5.1.-), encoded by NP_RS11220.

Lipids
- NADH + H+ + (2E)-Hexadecenoyl-CoA -> NAD + Palmitoyl-CoA in the cytosol. acyl-CoA dehydrogenase (hexadecanoyl-CoA), encoded by NP_RS06475 and NP_RS10430 and NP_RS03985 and NP_RS10015 and NP_RS10530 and NP_RS08555 and NP_RS07425.

heterolactic fermentation
- NAD + 6-Phospho-D-gluconate <-> NADH + CO2 + D-Ribulose5-phosphate in the cytosol. rxn11040 (EC 1.1.1.343, 1.1.1.44), encoded by gnd.

adenosylcobalamin biosynthesis II (aerobic)
- S-Adenosyl-L-methionine + UroporphyrinogenIII <-> S-Adenosyl-homocysteine + H+ + Precorrin 1 in the cytosol. S-adenosyl-L-methionine:uroporphyrinogen-III C-methyltransferase (EC 2.1.1.107), encoded by cobA.
- S-Adenosyl-L-methionine + Precorrin 1 <-> S-Adenosyl-homocysteine + Precorrin 2 in the cytosol. S-adenosyl-L-methionine:precorrin-1 C-methyltransferase (EC 2.1.1.107), encoded by cobA.

Butanoate metabolism
- ATP + CoA + Acetoacetate -> PPi + AMP + H+ + Acetoacetyl-CoA in the cytosol. Acetoacetate:CoA ligase (AMP-forming) (EC 6.2.1.16), encoded by NP_RS10320 and NP_RS08460 and NP_RS10260 and NP_RS06470 and NP_RS08370.

aerobic respiration I (cytochrome c)
- NADH + H+ + Ubiquinone-8 -> NAD + Ubiquinol-8 in the cytosol. dihydronicotinamide adenine dinucleotide-coenzyme Q reductase (EC 1.6.5.2, 1.6.5.3, 1.6.5.9), encoded by NP_RS08670 or NP_RS12445.
- Succinate + Ubiquinone-8 <-> Fumarate + Ubiquinol-8 in the cytosol. fumarate reductase complex (i.e. FRD, involved in anaerobic respiration, repressed in aerobic respiration) (EC 1.3.5.1, 1.3.99.1), encoded by NP_RS10555 or NP_RS10565 or (NP_RS10560 and NP_RS10555).

Vitamin B6 metabolism
- H2O + 4-(Phosphonooxy)-threonine -> Phosphate + 4-Hydroxy-L-threonine in the cytosol. O-Phospho-4-hydroxy-L-threonine phospho-lyase (adding water) (EC 4.2.3.1), encoded by thrC and thrC and NP_RS04075.
- L-Glutamine + Glyceraldehyde3-phosphate + D-Ribulose5-phosphate -> 3 H2O + Phosphate + Pyridoxal phosphate + L-Glutamate + H+ in the cytosol. Pyridoxal 5-phosphate synthase, encoded by pdxT or pdxS.

acetoin degradation
- NAD + CoA + ACTN <-> NADH + Acetyl-CoA + H+ + Acetaldehyde in the cytosol. acetyl-CoA:acetoin O-acetyltransferase (EC 2.3.1.190), encoded by lpdA and pdhA and NP_RS01420 and NP_RS01425.

pyruvate fermentation to hexanol (engineered)
- NADH + H+ + (2E)-Hexenoyl-CoA -> NAD + Hexanoyl-CoA in the cytosol. trans-2-hexenoyl-CoA  reductase (NAD+) (EC 1.3.1.44), encoded by NP_RS06475 and NP_RS10430 and NP_RS03985 and NP_RS10015 and NP_RS10530 and NP_RS08555 and NP_RS07425.

long-chain fatty acid activation
- ATP + CoA + ocdca <-> PPi + AMP + H+ + strcoa in the cytosol. acyl-coenzyme A ligase (EC 6.2.1.3), encoded by NP_RS08460 and NP_RS10320 and NP_RS10260 and NP_RS06470 and NP_RS08370.
- ATP + CoA + Myristic acid -> PPi + AMP + H+ + Myristoyl-CoA in the cytosol. acyl-coenzyme A ligase (EC 6.2.1.3), encoded by NP_RS10320 and NP_RS08460 and NP_RS10260 and NP_RS06470 and NP_RS08370.

Biotin metabolism
- ATP + CO2 + 7-8-Diaminononanoate -> ADP + Phosphate + 3 H+ + Dethiobiotin in the cytosol. 7,8-Diaminononanoate:carbon-dioxide cyclo-ligase (EC 6.3.3.3), encoded by bioD.
- L-Alanine + H+ + Pimeloyl-CoA -> CoA + CO2 + 8-Amino-7-oxononanoate in the cytosol. 6-Carboxyhexanoyl-CoA:L-alanine C-carboxyhexanoyltransferase (decarboxylating) (EC 2.3.1.47), encoded by NP_RS10475.

Valine, leucine, and isoleucine metabolism
- NAD + 3-Hydroxyisobutyrate <-> NADH + H+ + 3-Oxo-2-methylpropanoate in the cytosol. 3-Hydroxy-2-methylpropanoate:NAD+ oxidoreductase (EC 1.1.1.31), encoded by NP_RS06480 and NP_RS10685 and NP_RS04745 and NP_RS06800.
- NAD + 2-Isopropylmalate -> NADH + CO2 + 4MOP in the cytosol. 3-isopropylmalate dehydrogenase, no gene assigned.

Central Metabolism
- CO2 + H+ + Succinyl-CoA + Reducedferredoxin <-> CoA + 2-Oxoglutarate + Oxidizedferredoxin in the cytosol. 2-oxoglutarate synthase (rev) (EC 1.2.7.3), encoded by (NP_RS10005 and NP_RS03085) or (NP_RS07445 and NP_RS10000 and NP_RS03090).

Carbon fixation pathways in prokaryotes
- Fumarate + FADH2 -> FAD + Succinate + H+ in the cytosol. Succinate:(acceptor) oxidoreductase (EC 1.3.99.1), encoded by NP_RS10565 or (NP_RS10560 and NP_RS10555).

Channel-type facilitator
- H+ [extracellular space] + K+ [cytosol] <-> H+ [cytosol] + K+ [extracellular space]. potassium transport out via proton antiport (EC 2.A.37.-.-), encoded by (NP_RS13480 and NP_RS12095 and NP_RS12090) or (NP_RS13475 and NP_RS07220 and trkA and NP_RS03935).

Styrene degradation
- H2O + Acrylamide -> NH3 + Acrylate in the cytosol. AMID5 (EC 3.5.1.4), encoded by NP_RS00955.

Nucleotide Metabolism
- AMP + Triphosphate <-> ADP + PPi in the cytosol. adenylate kinase (Inorganic triphosphate), encoded by NP_RS12105.

superpathway of histidine, purine, and pyrimidine biosynthesis
- S-Dihydroorotate + Ubiquinone-8 -> Orotate + Ubiquinol-8 in the cytosol. (S)-dihydroorotate:quinone oxidoreductase (EC 1.3.3.1, 1.3.5.2), encoded by NP_RS01110.

Transport, Outer Membrane Porin
- K+ [extracellular space] <-> K+ [cytosol]. Potassium uptake (EC 1.A.1.-.-), encoded by NP_RS06400 and NP_RS08965.

Tryptophan metabolism
- H2O + Indole-3-acetamide -> NH3 + Indoleacetate in the cytosol. Indole-3-acetamide amidohydrolase (EC 3.5.1.4), encoded by NP_RS00955.

Fructose and mannose metabolism
- D-mannose-6-phosphate <-> D-Mannose1-phosphate in the cytosol. D-Mannose 6-phosphate 1,6-phosphomutase (EC 5.4.2.8), encoded by glmM and glmM and NP_RS08685 and NP_RS11530.

Fatty acid activation
- ATP + CoA + octadecenoate <-> PPi + AMP + Octadecenoyl-CoA in the cytosol. fatty-acid--CoA ligase (octadecenoate), encoded by NP_RS10320 and NP_RS08460 and NP_RS10260 and NP_RS06470 and NP_RS08370.

D-Alanine metabolism
- ATP + 2 D-Alanine -> ADP + Phosphate + H+ + Ala-Ala in the cytosol. D-AlanineD-Alanine ligase (ADP-forming) (EC 6.3.2.4), no gene assigned.

Lipid A-core biosynthesis (E. coli K-12)
- 3 H+ + kdo2-lipid a + ADP-L-glycero-D-manno-heptose -> ADP + heptosyl-kdo2-lipidA in the cytosol. heptosyltransferase I (LPS core synthesis) (EC 2.4.-.-), no gene assigned.
- ADP-L-glycero-D-manno-heptose + heptosyl-kdo2-lipidA -> ADP + heptosyl-heptosyl-kdo2-lipidA in the cytosol. heptosyltransferase II (LPS core synthesis) (EC 2.-.-.-), no gene assigned.

Fatty acid synthesis
- 8 H2O + 16 NADP + 7 CO2 + 7 ACP + Octadecanoyl-ACP -> 16 NADPH + 15 H+ + Acetoacetyl-ACP + 7 Malonyl-acyl-carrierprotein- in the cytosol. Fatty acid biosynthesis (n-C18:0), no gene assigned.

superpathway of (Kdo)2-lipid A biosynthesis
- D-Ribulose5-phosphate -> D-Arabinose5-phosphate in the cytosol. D-arabinose-5-phosphate aldose-ketose-isomerase (EC 5.3.1.13), no gene assigned.

Starch and sucrose metabolism
- D-Glucose + D-glucose-6-phosphate -> H2O + Trehalose 6-phosphate in the cytosol. alpha,alpha-Trehalose-6-phosphate phosphoglucohydrolase (EC 3.2.1.122, 3.2.1.93), no gene assigned.

Threonine and Lysine Metabolism
- NADPH + NH3 + 2 H+ + tetrahydrodipicolinate -> NADP + meso-2,6-Diaminopimelate in the cytosol. diaminopimelate dehydrogenase, no gene assigned.

Fatty Acid Metabolism
- 2 H2O + NADP + Octadecenoyl-CoA -> NADPH + O2 + 2 H+ + strcoa in the cytosol. stearoyl-CoA desaturase (n-C18:0CoA -> n-C18:1CoA), no gene assigned.

Toluene degradation
- H2O + NADP + p-Hydroxybenzaldehyde -> NADPH + 2 H+ + 4-Hydroxybenzoate in the cytosol. 4-Hydroxybenzaldehyde:NADP+ oxidoreductase (EC 1.2.1.7), no gene assigned.

Teichoic acid biosynthesis
- Isopentenyldiphosphate + all-trans-Hexaprenyl diphosphate -> PPi + H+ + all-trans-Heptaprenyl diphosphate in the cytosol. trans-hexaprenyltranstransferase (EC 2.5.1.-, 2.5.1.30), no gene assigned.

L-lysine biosynthesis I
- Pyruvate + L-Aspartate4-semialdehyde -> 2 H2O + H+ + Dihydrodipicolinate in the cytosol. L-Aspartate-4-semialdehyde hydro-lyase (adding pyruvate and cyclizing) (EC 4.2.1.52), no gene assigned.

1,3-propanediol biosynthesis (engineered)
- D-Glucose [extracellular space] + H+ [extracellular space] -> D-Glucose [cytosol] + H+ [cytosol]. D-glucose transport in via proton symport, no gene assigned.

heptadecane biosynthesis
- ATP + ocdca + ACP -> PPi + AMP + 2 H+ + Octadecanoyl-ACP in the cytosol. stearate-[acyl-carrier-protein] ligase (EC 6.2.1.20), no gene assigned.

superpathway of purine nucleotides de novo biosynthesis II
- ATP + Formate + GAR -> ADP + Phosphate + H+ + N-Formyl-GAR in the cytosol. glycinamide ribonucleotide transformylase (EC 2.1.2.-), no gene assigned.

trehalose biosynthesis I
- UDP + Trehalose 6-phosphate -> UDP-glucose + D-glucose-6-phosphate in the cytosol. UDPglucose:D-glucose-6-phosphate 1-alpha-D-glucosyltransferase (EC 2.4.1.15), no gene assigned.

Carbon fixation in photosynthetic organisms
- Phosphate + D-fructose-6-phosphate -> H2O + Acetylphosphate + D-Erythrose4-phosphate in the cytosol. D-fructose-6-phosphate D-erythrose-4-phosphate-lyase (adding phosphate; acetyl-phosphate-forming) (EC 4.1.2.22), no gene assigned.

superpathway of phospholipid biosynthesis I (bacteria)
- Glycerol-3-phosphate + strcoa -> CoA + 1-octadecanoyl-sn-glycerol 3-phosphate in the cytosol. acyl-CoA:sn-glycerol-3-phosphate 1-O-acyltransferase (EC 2.3.1.15), no gene assigned.